Organism: Hymenobacter mucosus. Proteins placed by automatic annotation (unreviewed entries).

Sub-pathway: phenylpyruvate from prephenate
Step 1 of 1: prephenate dehydratase (EC 4.2.1.51). Genes: SAMN06269173_103357 (A0A238X1F0)
  prephenate + H(+) = 3-phenylpyruvate + CO2 + H2O [RHEA:21648]

Pathway: L-phenylalanine biosynthesis (amino-acid biosynthesis) in Hymenobacter mucosus.
